A KEGG organism pathway
Organism: Brucella pinnipedialis B2/94 (Prokaryotes > Bacteria > Alphaproteobacteria > Brucella)
Projected from a reference pathway through KEGG orthologs, so not all of it need apply to this organism.

## Reactions
Malonyl-CoA + Acyl-carrier protein => Malonyl-[acyl-carrier protein]. Malonyl-CoA + Acyl-carrier protein <=> CoA + Malonyl-[acyl-carrier protein] (R01626, EC 2.3.1.39). Catalysed by [acyl-carrier-protein] S-malonyltransferase: fabD (BPI_I486).
Apo-[acyl-carrier protein] => Acyl-carrier protein. CoA + Apo-[acyl-carrier protein] <=> Adenosine 3',5'-bisphosphate + Acyl-carrier protein (R01625, EC 2.7.8.7). Catalysed by holo-[acyl-carrier protein] synthase: acpS (BPI_I694); enterobactin synthetase component D / holo-[acyl-carrier protein] synthase: entD (BPI_II12).

## Other genes on the map
acpP (BPI_I488): acyl carrier protein [K02078]

This pathway is Mycolic acid biosynthesis - Brucella pinnipedialis B2/94.
KEGG pathway bpp00074
Class: Metabolism > Lipid metabolism

Mycolic acids are alpha-alkyl, beta-hydroxy long-chain fatty acids, which are essential components of the cell walls of mycobacteria and related bacteria such as Nocardia and Rhodococcus. The structures of mycolic acids are composed of a meromycolic chain and an alpha-branch. Functional groups and carbon chain lengths vary depending on the genus, species and strain levels of bacteria. Corynebacteria also synthesize mycolic acids, called corynomycolic acids, which are shorter and less modified than mycobacterial mycolic acids. In mycobacteria, the biosynthetic pathway starts with de novo synthesis and elongation of fatty acids by FAS I and FAS II, respectively. FAS II products undergo further elongation, desaturation and modification to produce meromycolic acids, while carboxylation of very-long-chain acyl-CoA further elongated by FAS I yields carboxyacyl-CoA (alpha-branch). Mycolic beta-ketoester formed by condensation of the activated meromycolic chain and the carboxylated acyl chain, upon reduction, leads to the mature mycolate, TMM (trehalose monomycolate). Mycolyltransferase (Ag85) then catalyzes the transfer of a mycolate from TMM to the cell wall arabinogalactan and to other TMMs to form mAGP and TDM (trehalose dimycolate), respectively.
